Phosphatidylinositol phosphate biosynthesis in Corynebacterium sanguinis

Class: Phospholipid metabolism. Proteins placed by automatic annotation (unreviewed entries).

Member. Genes: H0H28_01740 (A0A6I7R5Y8)
  a CDP-1,2-diacyl-sn-glycerol + 1D-myo-inositol 3-phosphate = a 1,2-diacyl-sn-glycero-3-phospho-(1D-myo-inositol-3-phosphate) + CMP + H(+) [RHEA:60504]
  1,2-di-(9Z-octadecenoyl)-sn-glycero-3-cytidine-5'-diphosphate + 1D-myo-inositol 3-phosphate = 1,2-di-(9Z-octadecenoyl)-sn-glycero-3-phospho-(1D-myo-inositol-3-phosphate) + CMP + H(+) [RHEA:61216]
